Ubiquinone and other terpenoid-quinone biosynthesis in unclassified Anaeroplasmataceae (metagenomic species pangenome msp_2010)
Subsystem of Gut microbiome atlas model msp_2010, a genome-scale metabolic model of unclassified Anaeroplasmataceae (metagenomic species pangenome msp_2010). It holds 4 reactions.
The model file names no subsystems; reactions are grouped by the subsystem or pathway that their identifiers have in BiGG, VMH, KEGG or MetaCyc, so a group may be only a fragment of its pathway.

1. L-Tyrosine:2-oxoglutarate aminotransferase, EC 2.6.1.1, 2.6.1.1, 2.6.1.9, 2.6.1.5, 2.6.1.57, 2.6.1.9
   2-Oxoglutarate + L-Tyrosine ⇌ L-Glutamate + p-hydroxyphenylpyruvate  (cytosol)

2. rxn03397, EC 2.1.1.-
   S-Adenosyl-L-methionine + 2-Octaprenyl-6-methoxy-1,4-benzoquinone → S-Adenosyl-homocysteine + H+ + 2-Octaprenyl-3-methyl-6-methoxy-1,4-benzoquinone  (cytosol)

3. rxn04674, EC 2.1.1.-
   S-Adenosyl-L-methionine + Demethylphylloquinone → S-Adenosyl-homocysteine + H+ + Vitamin K1  (cytosol)

4. s-adenosylmethione:2-demethylmenaquinol methyltransferase, EC 2.1.1.-
   S-Adenosyl-L-methionine + H+ + 2dmmq7 → S-Adenosyl-homocysteine + mql7  (cytosol)